A KEGG organism pathway
Organism: Methanomicrobium antiquum (Prokaryotes > Archaea > Methanobacteriota > Methanomicrobium)
Genes are placed on KEGG's reference pathway by orthology. The organism may not use every step.

[Genes]
* mutS (L1994_03940): DNA mismatch repair protein MutS [K03555]
* mutL (L1994_03945): DNA mismatch repair endonuclease MutL [K03572]
* xseA (L1994_04075): exodeoxyribonuclease VII large subunit [K03601; EC 3.1.11.6]
* xseB (L1994_04080): exodeoxyribonuclease VII small subunit [K03602; EC 3.1.11.6]
* L1994_03590: DHH family phosphoesterase [K07462; EC 3.1.-.-]
* L1994_00565: 3'-5' exonuclease [K02342; EC 2.7.7.7]
* L1994_10030: DNA adenine methylase [K06223; EC 2.1.1.72]
* L1994_05445: DNA polymerase sliding clamp [K04802]
* L1994_01470: ATP-dependent DNA ligase [K10747; EC 6.5.1.1, 6.5.1.6, 6.5.1.7]

The pathway described above: Mismatch repair - Methanomicrobium antiquum
KEGG pathway manq03430
Class: Genetic Information Processing > Replication and repair
